L-methionine degradation I (to L-homocysteine)

Organism: Helianthus annuus
Source: SunflowerCyc enzyme list, placed on PMN pathways by enzyme name (computationally predicted pathway/genome database)

Reactions in order:
1. ATP + L-methionine + H2O => S-adenosyl-L-methionine + phosphate + diphosphate (EC 2.5.1.6; S-ADENMETSYN-RXN)
   enzyme: methionine adenosyltransferase, encoded by HanXRQChr07g0194741, HanXRQChr05g0148381, HanXRQChr13g0400841, HanXRQChr14g0454811, HanXRQChr01g0027791, HanXRQChr01g0027801, HanXRQChr02g0051721, HanXRQChr08g0212171
2. S-adenosyl-L-methionine + a demethylated methyl acceptor => S-adenosyl-L-homocysteine + a methylated methyl acceptor + H+ (EC 2.1.1; RXN-7605)
   no enzyme is linked to this step in the database
3. S-adenosyl-L-homocysteine + H2O => L-homocysteine + adenosine (EC 3.3.1.1; ADENOSYLHOMOCYSTEINASE-RXN)
   enzyme: adenosylhomocysteinase, encoded by HanXRQChr07g0185591, HanXRQChr01g0022151, HanXRQChr15g0485791

Genes (11): HanXRQChr07g0194741, HanXRQChr05g0148381, HanXRQChr13g0400841, HanXRQChr14g0454811, HanXRQChr01g0027791, HanXRQChr01g0027801, HanXRQChr02g0051721, HanXRQChr08g0212171, HanXRQChr07g0185591, HanXRQChr01g0022151, HanXRQChr15g0485791

Identifier: METHIONINE-DEG1-PWY
Pathway class: L-methionine Degradation
Evidence in the reference record: computational

Summary (from the reference record of this pathway):
In the degradation pathway shown here, L-methionine is first metabolized toS-adenosyl-L-methionine (SAM), a compound that mediates most biological methylations. In the second reaction, the S-methyl group is transferred to other acceptors in a transmethylation step. The product, S-adenosyl-L-homocysteine, is then hydrolyzed to L-homocysteine and adenosine. L-homocysteine is a branch point. In rats and humans approximately half of the homocysteine formed is remethylated back to methionine via two salvage pathways, one involving methionine synthase (EC 2.1.1.13), and the other involving betaine-homocysteine S-methyltransferase (EC 2.1.1.5) (see methionine salvage II (mammalia)). The remainder of the homocysteine is degraded further. The first step is the condensation with serine to form L-cystathionine. cystathionine γ-lyase catalyzes cleavage of the C-γ-S bond of L-cystathionine, yielding L-cysteine, 2-oxobutanoate and ammonia in a transsulfuration reaction (see cysteine biosynthesis/homocysteine degradation) [PMID 3309559, 15539209].
